Organism: Syntrophothermus lipocalidus DSM 12680. Proteins placed by automatic annotation (unreviewed entries).

Sub-pathway: UDP-N-acetyl-alpha-D-glucosamine from N-acetyl-alpha-D-glucosamine 1-phosphate
Step 1 of 1: UDP-N-acetylglucosamine diphosphorylase (EC 2.7.7.23); glucosamine-1-phosphate N-acetyltransferase (EC 2.3.1.157). Genes: glmU (Slip_0104, D7CIN9)
  N-acetyl-alpha-D-glucosamine 1-phosphate + UTP + H(+) = UDP-N-acetyl-alpha-D-glucosamine + diphosphate [RHEA:13509]
  alpha-D-glucosamine 1-phosphate + acetyl-CoA = N-acetyl-alpha-D-glucosamine 1-phosphate + CoA + H(+) [RHEA:13725]

Pathway: UDP-N-acetyl-alpha-D-glucosamine biosynthesis (nucleotide-sugar biosynthesis) in Syntrophothermus lipocalidus DSM 12680.
